# Enterococcus sp. DIV0774

Carbohydrate-active enzymes of this genome, by CAZy family (locus or protein name [GenBank protein]).
Taxonomy ID: 2774989
Lineage: cellular organisms; Bacteria; Bacillati; Bacillota; Bacilli; Lactobacillales; Enterococcaceae; Enterococcus; unclassified Enterococcus
Glycoside Hydrolases (GH) in 47 proteins; GlycosylTransferases (GT) in 26 proteins; Polysaccharide Lyases (PL) in 1 proteins; Carbohydrate Esterases (CE) in 4 proteins; Auxiliary Activitys (AA) in 1 proteins; Carbohydrate-Binding Modules (CBM) in 7 proteins

GH1
  IGL86_000256 [XUC42420.1]
  IGL86_000236 [XUC42400.1]
  IGL86_000970 [XUC43114.1]
  IGL86_001265 [XUC43406.1]
  IGL86_000753 [XUC42914.1]
  IGL86_002294 [XUC44427.1]
  IGL86_000237 [XUC42401.1]
  IGL86_001937 [XUC44076.1]
GH2
  IGL86_002038 [XUC44177.1]
GH3
  IGL86_000965 [XUC43109.1]
GH4
  IGL86_001145 [XUC43286.1]
GH13
  IGL86_001084 [XUC43225.1]
  IGL86_001261 [XUC43402.1]
  IGL86_001085 [XUC43226.1]
GH18
  IGL86_002175 [XUC44313.1]
  IGL86_000272 [XUC42436.1]
GH18+GH20
  IGL86_000108 [XUC42300.1]
GH23
  IGL86_001526 [XUC43667.1]
  IGL86_001177 [XUC43318.1]
GH25
  IGL86_001682 [XUC43822.1]
GH31+CBM32
  IGL86_001466 [XUC43607.1]
GH32
  IGL86_001262 [XUC43403.1]
GH35
  IGL86_001449 [XUC43590.1]
GH38
  IGL86_001358 [XUC43499.1]
GH63
  IGL86_000061 [XUC42253.1]
GH65
  IGL86_000685 [XUC42847.1]
  IGL86_002431 [XUC44564.1]
GH73
  IGL86_001964 [XUC44103.1]
  IGL86_001465 [XUC43606.1]
  IGL86_000191 [XUC42383.1]
  IGL86_001764 [XUC43904.1]
GH73+CBM50
  IGL86_001245 [XUC43386.1]
GH73+CBM50+CBM50+CBM50+CBM50+CBM50+CBM50
  IGL86_000548 [XUC42710.1]
GH88
  IGL86_001737 [XUC43877.1]
GH92
  IGL86_001720 [XUC43860.1]
GH94
  IGL86_000966 [XUC43110.1]
GH101
  IGL86_001444 [XUC43585.1]
GH125
  IGL86_001359 [XUC43500.1]
GH126
  IGL86_000615 [XUC42777.1]
GH136
  IGL86_001731 [XUC43871.1]
GH154
  IGL86_001738 [XUC43878.1]
GH170
  IGL86_001191 [XUC43332.1]
  IGL86_000573 [XUC42735.1]
  IGL86_001830 [XUC43970.1]
GHnc
  IGL86_002049 [XUC44188.1]
GT2
  IGL86_001678 [XUC43818.1]
  IGL86_002220 [XUC44353.1]
  IGL86_001684 [XUC43824.1]
  IGL86_000618 [XUC42780.1]
  IGL86_001699 [XUC43839.1]
  IGL86_001689 [XUC43829.1]
  IGL86_001701 [XUC43841.1]
  IGL86_001694 [XUC43834.1]
  IGL86_001672 [XUC43812.1]
  IGL86_001677 [XUC43817.1]
  IGL86_001857 [XUC43997.1]
GT2+GT2
  IGL86_001688 [XUC43828.1]
GT4
  IGL86_002201 [XUC44339.1]
  IGL86_002200 [XUC44338.1]
GT8
  IGL86_001455 [XUC43596.1]
  IGL86_001454 [XUC43595.1]
GT28
  IGL86_000726 [XUC42887.1]
GT51
  IGL86_000883 [XUC43027.1]
  IGL86_000426 [XUC42589.1]
  IGL86_001389 [XUC43530.1]
GT119
  IGL86_001850 [XUC43990.1]
  IGL86_001026 [XUC43170.1]
  IGL86_001883 [XUC44023.1]
  IGL86_001025 [XUC43169.1]
GT134
  IGL86_001681 [XUC43821.1]
GTnc
  IGL86_001700 [XUC43840.1]
CE4
  IGL86_001498 [XUC43639.1]
CE7
  IGL86_000963 [XUC43107.1]
CE9
  IGL86_001042 [XUC43185.1]
  IGL86_002324 [XUC44457.1]
AA10
  IGL86_000273 [XUC42437.1]
CBM32+PL8
  IGL86_002313 [XUC44446.1]
CBM34+GH13
  IGL86_001083 [XUC43224.1]
CBM50
  IGL86_001202 [XUC43343.1]
  IGL86_000333 [XUC42497.1]